Ubiquinone biosynthesis in Candidatus Rickettsiella isopodorum

Class: Cofactor biosynthesis. Proteins placed by automatic annotation (unreviewed entries).

Member: 4-hydroxybenzoate polyprenyltransferase (EC 2.5.1.39). Genes: ubiA (A1D18_02635, A0A1J8NJD9)
  all-trans-octaprenyl diphosphate + 4-hydroxybenzoate = 4-hydroxy-3-(all-trans-octaprenyl)benzoate + diphosphate [RHEA:27782]
Member: 2-methoxy-6-polyprenyl-1,4-benzoquinol methylase (EC 2.1.1.201); demethylmenaquinone methyltransferase (EC 2.1.1.163). Genes: ubiE (A1D18_06485, A0A1J8NKB6)
  a 2-methoxy-6-(all-trans-polyprenyl)benzene-1,4-diol + S-adenosyl-L-methionine = a 5-methoxy-2-methyl-3-(all-trans-polyprenyl)benzene-1,4-diol + S-adenosyl-L-homocysteine + H(+) [RHEA:28286]
  a 2-demethylmenaquinol + S-adenosyl-L-methionine = a menaquinol + S-adenosyl-L-homocysteine + H(+) [RHEA:42640]
Member: 3-demethylubiquinol 3-O-methyltransferase (EC 2.1.1.64); 2-polyprenyl-6-hydroxyphenol methylase (EC 2.1.1.222). Genes: ubiG (A1D18_04545, A0A1J8PAY6)
  a 3-demethylubiquinol + S-adenosyl-L-methionine = a ubiquinol + S-adenosyl-L-homocysteine + H(+) [RHEA:44380]
  a 3-(all-trans-polyprenyl)benzene-1,2-diol + S-adenosyl-L-methionine = a 2-methoxy-6-(all-trans-polyprenyl)phenol + S-adenosyl-L-homocysteine + H(+) [RHEA:31411]
Member: 3-demethoxyubiquinol 3-hydroxylase (EC 1.14.99.60). Genes: coq7 (A1D18_01125, A0A1J8PKV7)
  a 5-methoxy-2-methyl-3-(all-trans-polyprenyl)benzene-1,4-diol + AH2 + O2 = a 3-demethylubiquinol + A + H2O [RHEA:50908]
Other members. Genes: ubiB (A1D18_06495, A0A1J8NH49), A1D18_03845 (A0A1J8NJZ9), A1D18_03855 (A0A1J8P616), ubiJ (A1D18_06490, A0A1J8PAU7), ubiK (A1D18_06315, A0A1J8PH93)
